Carbohydrate-active enzymes of one genome, by CAZy family (JGI protein ids).
Glycoside Hydrolases (GH) in 256 proteins; GlycosylTransferases (GT) in 121 proteins; Polysaccharide Lyases (PL) in 11 proteins; Carbohydrate Esterases (CE) in 19 proteins; Auxiliary Activitys (AA) in 61 proteins; Carbohydrate-Binding Modules (CBM) in 51 proteins

GH1
  19753
  12371
  20920
GH2
  22029
  15581
  13172
  18619
  22578
  21420
GH3
  12546
  18978
  19359
  20184
  20544
  13743
  11648
  18485
  15154
  22492
  17717
  19995
  12953
  14904
  16692
  13285
GH5
  22132
  17098
  15086
  15507
  13000
  18712
  17719
  14416
GH5+CBM1
  16893
  14756
GH6
  19158
GH7
  15118
GH7+CBM1
  16894
GH10
  22139
GH11
  18609
  16436
  19972
  21604
GH12
  16620
  18303
  20540
  20528
GH13
  22927
  21196
  18784
  21325
  21197
  22162
  21731
  13908
  16362
GH13+CBM20
  13498
GH13+GH133
  13131
GH13+GT5
  11934
  20653
  21732
  18785
  21198
GH15
  18740
GH15+CBM20
  20452
GH16
  18223
  14487
  16866
  11881
  20031
  20275
  16945
  14103
  17389
  22410
  13649
  16501
GH17
  18819
  20802
  15855
  17573
  19023
GH18
  18436
  17781
  17775
  22929
  22070
  13068
  21051
  20678
  12728
  22637
  22069
  12524
  17819
GH18+CBM18+GH18
  13871
GH20
  21366
  18408
  21989
GH26
  21745
GH27
  14059
  21416
GH27+CBM13
  17683
GH27+CBMnc
  16691
GH28
  17721
  21915
  20638
  17229
  20033
  13965
  14765
  21524
  20365
  19560
  15455
  11809
  18617
  21183
  16909
  16441
  20760
  19312
  20433
GH29
  16470
GH30
  22257
GH31
  17822
  21871
  19607
  16953
  13032
  21180
  21326
GH32
  21820
  17285
  17688
GH33
  19942
GH35
  16251
  20254
  17674
  11674
  15837
GH36
  19880
  12330
GH37
  11592
GH38
  14018
GH43
  14102
  16184
  14478
  19808
  12081
  19898
  13512
  14780
GH43+CBM35
  17704
GH43+CBM91
  22090
GH43+CBMnc
  19147
GH47
  20703
  16286
  19660
  21319
  17575
GH51
  21501
  19834
  21646
  19163
GH53
  19639
GH54+CBM42
  20158
GH55
  16278
  13915
  15606
GH55+CBM50
  21052
GH62
  22138
GH63
  20225
GH65
  21395
GH67
  20255
GH71
  15065
  22389
  19990
  17789
  17654
GH71+CBM24+CBM24+CBM24
  17628
  22270
GH72
  14207
  17022
  21446
GH72+CBM43
  15406
  19843
  14724
  20481
GH74
  21369
GH75
  12473
  20803
GH76
  13164
  17665
  16164
  12778
  11986
  22152
  18897
  16543
  13668
  20634
GH78
  21435
  21865
  19971
  16147
  19559
  13171
  20592
GH79
  16703
  16735
  14010
GH81
  18325
GH88
  21414
GH92
  12679
  20363
  19061
  19279
  14491
GH93
  16615
GH95
  14483
  14290
GH105
  20289
  16601
GH114
  14045
  18006
GH125
  20565
GH128
  13638
  14725
GH131
  18033
GH132
  15715
  17039
GH135
  14046
  20526
  17446
  17445
GH142
  16497
GHnc
  13578
  21672
  11837
  15001
  12684
  13670
  12937
  12190
GT1
  17948
  14717
  11908
  21248
  17607
  19645
  20000
  21247
  11577
  14918
  13710
GT2
  14603
  15597
  18078
  12006
  16793
  11750
  20688
  20469
  12007
  22304
  15435
  20513
  18403
  17441
  17894
  14830
  20877
GT3
  14119
GT4
  20246
  19637
  18503
  17447
  14043
  11628
  12796
  11639
GT8
  19529
  21994
  15309
  21992
  15277
GT15
  20385
  12835
  14148
GT20
  15069
  15070
  17520
  19203
  16662
  15248
GT21
  15766
GT22
  19470
  17047
  11520
  12444
GT24
  14898
GT31
  21328
  11607
  17314
GT32
  20946
  22758
  14781
  15860
  18620
  17498
  15517
  18621
  18662
  17182
  21980
  22129
GT33
  17611
GT34
  20076
  12575
GT35
  18114
GT39
  18925
  15209
  15336
GT41
  13029
GT48
  17571
GT50
  22027
GT57
  20572
  13951
GT58
  12851
GT59
  11956
GT62
  21121
  12192
  20825
GT66
  18934
GT69
  13828
  13886
  12489
  12477
  21665
GT71
  21034
  19996
  15887
  16992
GT76
  18186
  12527
GT90
  11974
  19531
  18222
GTnc
  17391
  21447
  20614
  17420
  16861
  13607
  13876
  21981
  19784
  16581
  16203
  13149
PL1
  20356
  21482
  21785
  22453
  22065
  13436
  22280
PL4
  13736
  16751
PL27
  16726
PL42
  16704
CE1
  16101
CE4
  21307
  16049
  19541
CE5
  22403
  13751
  16663
  19827
CE8
  13957
  20474
  20637
CE9
  18974
CE12
  20611
  19744
CE16
  21499
CEnc
  11991
  16671
AA1
  16367
  20287
  13474
  20919
  12686
  16153
  11563
  16941
  21599
  16393
  14410
AA2
  12706
  12440
AA3
  21679
  14887
  20517
  14033
  21878
  12666
  18717
  16053
  12354
  12746
  22109
  19595
  14189
  21680
  20164
  14696
  13327
  18605
  19318
  20088
  14908
  19912
  18975
  22042
  16599
  13179
  17408
  17206
  13326
  20576
  12756
AA4
  22383
AA6
  13066
AA7
  20808
  16430
AA8+AA3
  21445
AA9
  18074
  16060
  20548
AA9+CBM1
  19973
  20004
  16627
AA11
  22876
  17877
  20140
AA16
  16277
AAnc
  13433
CBM1+GH6
  18804
CBM14
  21770
CBM18
  17217
CBM18+CBM18+GH18
  15879
CBM18+CE4+CBM18
  13687
CBM18+GH16
  14988
  15601
CBM18+GH18
  13306
CBM18+GH18+CBM50
  11646
  13527
CBM21
  11784
CBM48
  15886
  14552
CBM48+GH13
  20366
CBM50
  15876
CBM50+CBM50
  18355
  13472
  21206
CBM50+CBM50+CBM18+GH18
  21861
CBM50+CBM50+CBM50
  13304
  15877
CBM50+CBM50+CBM50+CBM50
  13290
  20679
CBM50+GH18
  12479
CBM63
  20894
CBM87+CE18
  14044

The entry described above is Aspergillus kawachii IFO 4308 (Aspka1_1).